A KEGG organism pathway
Organism: Dactylosporangium aurantiacum (Prokaryotes > Bacteria > Actinomycetota > Dactylosporangium)
Genes are placed on KEGG's reference pathway by orthology. The organism may not use every step.

## Genes
- secY (Daura_47980): preprotein translocase subunit SecY [K03076]
- secG (Daura_09510): preprotein translocase subunit SecG [K03075]
- secD (Daura_40890): protein translocase subunit SecD [K03072]
- secF (Daura_40885): protein translocase subunit SecF [K03074]
- yidC (Daura_10665): membrane protein insertase YidC [K03217]
- secA2 (Daura_11490): accessory Sec system translocase SecA2 [K03070; EC 7.4.2.8]
- secA (Daura_46715): preprotein translocase subunit SecA [K03070; EC 7.4.2.8]
- ffh (Daura_07695): signal recognition particle protein [K03106; EC 3.6.5.4]
- ffs (Daura_49265): signal recognition particle sRNA small type [K01983]
- ftsY (Daura_07670): signal recognition particle-docking protein FtsY [K03110]
- tatA (Daura_36865): Sec-independent protein translocase subunit TatA [K03116]
- tatC (Daura_36860): twin-arginine translocase subunit TatC [K03118]
- Daura_01780: S26 family signal peptidase [K03100; EC 3.4.21.89]
- lepB (Daura_07745): signal peptidase I [K03100; EC 3.4.21.89]
- lepB (Daura_19885): signal peptidase I [K03100; EC 3.4.21.89]
- lepB (Daura_25360): signal peptidase I [K03100; EC 3.4.21.89]
- Daura_20900: signal peptidase I [K13280; EC 3.4.21.89]

The pathway described above: Protein export - Dactylosporangium aurantiacum
KEGG pathway daur03060
Class: Genetic Information Processing > Folding, sorting and degradation
